AMP biosynthesis via salvage pathway in Streptobacillus moniliformis DSM 12112

Class: Purine metabolism. Proteins placed by automatic annotation (unreviewed entries).

Sub-pathway: AMP from ADP
Step 1 of 1: adenylate kinase (EC 2.7.4.3). Genes: adk (Smon_1344, D1AVM9)
  AMP + ATP = 2 ADP [RHEA:12973]

Sub-pathway: AMP from adenine
Step 1 of 1: adenine phosphoribosyltransferase (EC 2.4.2.7). Genes: apt (Smon_0377, D1AX35)
  AMP + diphosphate = 5-phospho-alpha-D-ribose 1-diphosphate + adenine [RHEA:16609]
